Pathway: Autophagy - animal - Pseudomyrmex gracilis (graceful twig ant)
KEGG pathway pgc04140
Organism: Pseudomyrmex gracilis (graceful twig ant) (Eukaryotes > Animals > Insects > Hymenoptera)
Genes are placed on KEGG's reference pathway by orthology. The organism may not use every step.
Class: Cellular Processes > Transport and catabolism

[Interactions and regulation (reference wiring, genes placed by orthology)]
  109860861 [INS] activates chico.
  109860861 [INS] indirectly activates Ras85D/Ras64B/109859072 [MRAS].
  chico activates Pi3K92E/Pi3K21B.
  Pi3K92E/Pi3K21B activates Phosphatidylinositol-3,4,5-trisphosphate by phosphorylation.
  Phosphatidylinositol-3,4,5-trisphosphate activates Pdk1.
  Pdk1 activates Akt by phosphorylation.
  Akt inhibits the complex of gig + Tsc1 by phosphorylation.
  The complex of gig + Tsc1 inhibits Rheb.
  Rheb activates the complex of raptor + Tor + PRAS40 + Lst8.
  The complex of raptor + Tor + PRAS40 + Lst8 activates Tap42 and 109854051 [RPS6KB]/109859599 [RPS6KB].
  The complex of raptor + Tor + PRAS40 + Lst8 inhibits Atg1 and Atg13 by phosphorylation.
  109854051 [RPS6KB]/109859599 [RPS6KB] indirectly inhibits chico.
  Tap42 activates mts.
  mts inhibits Atg1 by dephosphorylation.
  Atg1 activates Atg2, Atg17, Atg13, Atg6 and 109863661 [AMBRA1] by phosphorylation.
  Atg1 activates Atg14.
  Atg1 binds Atg101.
  Atg13 binds Atg17 and Atg101.
  Atg13 activates Atg14 and 109852577 [VMP1].
  Atg17 activates Atg16.
  109852577 [VMP1] activates Atg6.
  Atg6 activates 109856835 [NRBF2] and Pi3K59F.
  109856835 [NRBF2] activates Pi3K59F.
  Pi3K59F activates 1-Phosphatidyl-D-myo-inositol by phosphorylation.
  Atg14 activates 109856835 [NRBF2].
  Atg14 binds Atg6.
  Atg2 binds Atg18a/109854855 [WDR45].
  Atg18a/109854855 [WDR45] activates Atg16.
  109863661 [AMBRA1] activates Atg6 by phosphorylation.
  109863661 [AMBRA1] activates Traf6.
  Traf6 activates Atg1 by ubiquitination.
  Ras85D/Ras64B/109859072 [MRAS] indirectly activates Pdk1.
  Pten inhibits Phosphatidylinositol-3,4,5-trisphosphate by dephosphorylation.
  Dsor1 activates rl by phosphorylation.
  rl activates the complex of gig + Tsc1 by phosphorylation.
  Rab8/Rab39 binds GDP.
  Rab8/Rab39 binds GTP.
  Rab8/Rab39 activates ref(2)P.
  sima indirectly activates BNIP3.
  BNIP3 inhibits Rheb and 109855578 [BCL2L1].
  109855578 [BCL2L1] inhibits Atg6.
  The complex of RagA-B + RagC-D activates the complex of raptor + Tor + PRAS40 + Lst8.
  Lst8 binds Tor.
  Lkb1 activates AMPKalpha by phosphorylation.
  AMPKalpha activates the complex of gig + Tsc1 by phosphorylation.
  AMPKalpha inhibits raptor by phosphorylation.
  raptor binds Tor.
  109864254 [CAMKK2] activates AMPKalpha by phosphorylation.
  109853437 [MAP3K7] activates AMPKalpha by phosphorylation.
  Pka-C1/109854774 [PKA] inhibits AMPKalpha, Atg1, Atg13 and Atg8a/109863784 [MAP1LC] by phosphorylation.
  Pka-C1/109854774 [PKA] activates PRAS40 by phosphorylation.
  PRAS40 inhibits Tor and raptor.
  Itpr inhibits Atg6.
  TP53INP activates 109852577 [VMP1] and Atg8a/109863784 [MAP1LC].
  Syx17 activates Atg14.
  EndoB activates Uvrag.
  Uvrag indirectly inhibits Atg14.
  Uvrag activates Rubicon and Atg6.
  Rubicon indirectly inhibits Pi3K59F.
  Ire1 indirectly activates bsk.
  bsk inhibits 109855578 [BCL2L1] by phosphorylation.
  Gcn2 activates eIF2alpha by phosphorylation.
  109858385 [DAPK] activates Atg6 by phosphorylation.
  Dsp1 activates Atg6.
  Vps15 activates Pi3K59F.
  109851812 [MTMR3_4] inhibits 1-Phosphatidyl-1D-myo-inositol 3-phosphate by dephosphorylation.
  1-Phosphatidyl-1D-myo-inositol 3-phosphate activates Atg18a/109854855 [WDR45] and 109858960 [ZFYVE1].
  Atg7 activates Atg12 and Atg8a/109863784 [MAP1LC].
  Atg12 binds Atg5.
  Atg10 activates Atg12.
  Atg16 binds the complex of Atg5 + Atg12.
  The complex of Atg12 + Atg5 + Atg16 activates Atg3.
  The complex of Atg12 + Atg5 + Atg16 indirectly activates Atg8a/109863784 [MAP1LC].
  Atg3 activates Atg8a/109863784 [MAP1LC].
  Atg4a/Atg4b activates Atg8a/109863784 [MAP1LC].
  Phosphatidylethanolamine binds Atg8a/109863784 [MAP1LC].
  Atg8a/109863784 [MAP1LC] binds ref(2)P/bchs.
  ref(2)P/bchs binds RpL40/RpS27A/Ubi-p63E.
  Syx17 binds Snap29.
  Ykt6 binds Snap29.
  Snap29 binds Syx7.
  Atg8a/109863784 [MAP1LC] binds Epg5, Plekhm1, Vps11 group (Vps11, Vps16A, dor, car, Vps39, lt), Bruce and Grasp65.
  Epg5 binds Rab7.
  Grasp65 binds Lamp1.
  Vps11 group binds Rab7.
  Plekhm1 binds Rab7.

[Genes]
  Pi3K59F (109858806): phosphatidylinositol 3-kinase catalytic subunit type 3 [K00914; EC 2.7.1.137]
  Pi3K92E (109855345): phosphatidylinositol 4,5-bisphosphate 3-kinase catalytic subunit delta isoform [K00922; EC 2.7.1.153]
  Pten (109856638): phosphatidylinositol 3,4,5-trisphosphate 3-phosphatase and dual-specificity protein phosphatase PTEN isoform X1 [K01110; EC 3.1.3.16, 3.1.3.48, 3.1.3.67]
  CtsL1 (109861995): cathepsin L [K01365; EC 3.4.22.15]
  cathD (109852740): lysosomal aspartic protease-like [K01379; EC 3.4.23.5]
  Pi3K21B (109854747): phosphoinositide-3-kinase regulatory subunit alpha/beta/delta [K02649]
  RpL40 (109859103): ubiquitin-60S ribosomal protein L40 [K02927]
  RpS27A (109863638): ubiquitin-40S ribosomal protein S27a [K02977]
  Traf6 (109851970): TNF receptor-associated factor 6 [K03175; EC 2.3.2.27]
  eIF2alpha (109864219): translation initiation factor 2 subunit 1 [K03237]
  109854774: cAMP-dependent protein kinase catalytic subunit-like [K04345; EC 2.7.11.11]
  Pka-C1 (109860915): cAMP-dependent protein kinase catalytic subunit [K04345; EC 2.7.11.11]
  Dsor1 (109856723): dual specificity mitogen-activated protein kinase kinase 1 [K04368; EC 2.7.12.2]
  rl (109859229): mitogen-activated protein kinase 1 [K04371; EC 2.7.11.24]
  mts (109863721): serine/threonine-protein phosphatase 2A catalytic subunit alpha isoform [K04382; EC 3.1.3.16]
  109853437: mitogen-activated protein kinase kinase kinase 7-like [K04427; EC 2.7.11.25]
  bsk (109856677): stress-activated protein kinase JNK [K04440; EC 2.7.11.24]
  Akt (109856121): RAC-beta serine/threonine-protein kinase B [K04456; EC 2.7.11.1]
  109860861: insulin [K04526]
  109855578: uncharacterized protein LOC109855578 [K04570]
  109854051: ribosomal protein S6 kinase beta-1-like [K04688; EC 2.7.11.1]
  109859599: ribosomal protein S6 kinase beta-2-like isoform X1 [K04688; EC 2.7.11.1]
  Itpr (109851819): inositol 1,4,5-trisphosphate receptor isoform X1 [K04958]
  109853369: inhibitor of nuclear factor kappa-B kinase subunit epsilon-like isoform X1 [K05410; EC 2.7.11.10]
  Pdk1 (109859788): 3-phosphoinositide-dependent protein kinase 1 [K06276; EC 2.7.11.1]
  Lamp1 (109853598): lysosome-associated membrane glycoprotein 1-like isoform X1 [K06528]
  AMPKalpha (109855776): 5'-AMP-activated protein kinase catalytic subunit alpha-2 isoform X1 [K07198; EC 2.7.11.31]
  Tor (109859730): serine/threonine-protein kinase mTOR [K07203; EC 2.7.11.1]
  raptor (109858433): regulatory associated protein of mTOR [K07204]
  Tsc1 (109853729): tuberous sclerosis 1 [K07206]
  gig (109853700): tuberin [K07207]
  Rheb (109855242): Ras homolog enriched in brain [K07208]
  Lkb1 (109859397): serine/threonine-protein kinase STK11 isoform X1 [K07298; EC 2.7.11.1]
  109864254: serine/threonine-protein kinase DCLK2 [K07359; EC 2.7.11.17]
  Ras85D (109860608): GTPase KRas [K07827]
  Ras64B (109854796): ras-like protein 2 isoform X1 [K07830]
  109859072: Ras-related protein M-Ras [K07831]
  Rab1 (109853573): ras-related protein Rab-1A [K07874]
  Rab7 (109861385): ras-related protein rab7 [K07897; EC 3.6.5.2]
  Rab8 (109862777): ras-related protein Rab-8A isoform X1 [K07901]
  Rab39 (109856976): Ras-related protein Rab-39B [K07925]
  Lst8 (109852493): target of rapamycin complex subunit LST8 [K08266]
  sima (109860229): hypoxia-inducible factor 1 alpha [K08268]
  Atg1 (109858413): serine/threonine-protein kinase ULK2 isoform X1 [K08269; EC 2.7.11.1]
  Atg13 (109859155): autophagy-related protein 13 [K08331]
  Vps15 (109860013): phosphoinositide 3-kinase regulatory subunit 4 [K08333; EC 2.7.11.1]
  Atg6 (109857156): beclin [K08334]
  Atg12 (109858590): autophagy protein 12-like [K08336]
  Atg7 (109857876): ubiquitin-like modifier-activating enzyme atg7 [K08337]
  Atg5 (109851903): autophagy-related protein 5 [K08339]
  Atg8a (109858618): gamma-aminobutyric acid receptor-associated protein [K08341]
  Atg4a (109853488): cysteine protease ATG4B [K08342; EC 3.4.22.-]
  Atg4b (109856437): cysteine protease ATG4D isoform X1 [K08342; EC 3.4.22.-]
  Atg3 (109852376): ubiquitin-like-conjugating enzyme ATG3 [K08343]
  Syx7 (109860315): syntaxin-7 [K08488]
  Syx17 (109852312): syntaxin 17 [K08491]
  Snap29 (109853214): synaptosomal-associated protein 29 [K08509]
  Ykt6 (109857863): synaptobrevin homolog YKT6 [K08516]
  Ubi-p63E (109857435): polyubiquitin-C [K08770]
  109858385: death-associated protein kinase 1-like isoform X1 [K08803; EC 2.7.11.1]
  Ire1 (109860126): serine/threonine-protein kinase/endoribonuclease IRE1 [K08852; EC 2.7.11.1, 3.1.26.-]
  109863784: microtubule-associated protein 1 light chain [K10435]
  Bruce (109852949): baculoviral IAP repeat-containing protein 6 isoform X1 [K10586; EC 2.3.2.23]
  Dsp1 (109857958): high mobility group protein DSP1 [K10802]
  EndoB (109851992): endophilin-B1 isoform X1 [K11248]
  ref(2)P (109853649): protein ref(2)P isoform X1 [K14381]
  BNIP3 (109859161): BCL2/adenovirus E1B 19 kDa protein-interacting protein 3 [K15464]
  chico (109861371): insulin receptor substrate 1 [K16172]
  PRAS40 (109853289): proline-rich AKT1 substrate 1 [K16184]
  RagA-B (109854086): Ras-related GTP-binding protein A/B [K16185]
  RagC-D (109864139): Ras-related GTP-binding protein C/D [K16186]
  Gcn2 (109854435): eIF-2-alpha kinase GCN2 [K16196; EC 2.7.11.1]
  Atg17 (109851773): RB1-inducible coiled-coil protein 1 isoform X1 [K17589]
  109858960: zinc finger FYVE domain-containing protein 1-like isoform X1 [K17603]
  Tap42 (109856593): immunoglobulin-binding protein 1b [K17606]
  Atg10 (109854312): ubiquitin-like-conjugating enzyme ATG10 isoform X1 [K17888]
  Atg14 (109859625): beclin 1-associated autophagy-related key regulator [K17889]
  Atg16 (109856236): autophagy-related protein 16-1 [K17890]
  Atg2 (109860956): autophagy-related protein 2 [K17906]
  Atg18a (109853570): autophagy-related protein 18 [K17908]
  109863661: activating molecule in BECN1-regulated autophagy protein 1 [K17985]
  109851812: myotubularin-related protein 3 isoform X1 [K18082; EC 3.1.3.48, 3.1.3.64, 3.1.3.95]
  Rubicon (109863940): run domain Beclin-1 interacting and cysteine-rich containing protein [K19330]
  Atg101 (109859128): autophagy-related protein 101 [K19730]
  Vps11 (109853075): vacuolar protein sorting-associated protein 11 [K20179]
  Vps16A (109858728): vacuolar protein sorting-associated protein 16 [K20180]
  dor (109855019): vacuolar protein sorting-associated protein 18 [K20181]
  car (109863547): vacuolar protein sorting-associated protein 33A [K20182]
  Vps39 (109853450): Vam6/Vps39-like protein vacuolar protein sorting-associated protein 39 [K20183]
  lt (109853880): vacuolar protein sorting-associated protein 41 [K20184]
  109852372: transcription factor SPT20 homolog [K21245]
  109856835: nuclear receptor-binding factor 2 [K21246]
  TP53INP (109860434): tumor protein p53-inducible nuclear protein 2 [K21247]
  109852577: vacuole membrane protein 1 [K21248]
  Uvrag (109859279): UV radiation resistance-associated gene protein [K21249]
  bchs (109852144): WD repeat and FYVE domain-containing protein 3 [K22262]
  109854855: WD repeat domain phosphoinositide-interacting protein 4-like [K22991]
  Plekhm1 (109857090): pleckstrin homology domain-containing family M member 1 [K23282]
  Epg5 (109863850): ectopic P granules protein 5 [K23883]
  Grasp65 (109861301): Golgi reassembly-stacking protein [K26797]
